Target: Fbxo11
Organism: Mus musculus (translated from human by orthology)
Evidence: text mining, prediction, high-throughput screens or automatic expansion of pathway diagrams; not curated as such by hand
Identifier: Q7TPD1
Protein name: F-box only protein 11

Text-mined or predicted regulation:
1. Transcription factors without a cited paper, each regulates transcription of Fbxo11: Cebpa, Ctcf, Egr1, Fos, Gata2, Mitf, Stat1, Tfap2c [PAZAR, DoRothEA confidence D]; Foxa1 [HOCOMOCO, PAZAR, DoRothEA confidence C]; Foxo1, Nfatc1 [ReMap, DoRothEA confidence D]; Kmt2a [ARACNe-GTEx, ReMap, DoRothEA confidence C]